A KEGG organism pathway
Organism: Sideroxydans sp. CL21 (Prokaryotes > Bacteria > Pseudomonadota > Betaproteobacteria)
Derived from the reference map by orthology, which does not show that the pathway is active here.

Reactions
L-Glutamate <=> Ammonia + 2-Oxoglutarate. L-Glutamate + NADP+ + H2O <=> 2-Oxoglutarate + Ammonia + NADPH + H+ (R00248, EC 1.4.1.13). Catalysed by glutamate synthase (NADPH) large chain: source:FIG (SIDCL21_3592).
L-Glutamine + 2-Oxoglutarate => L-Glutamate. 2 L-Glutamate + NADP+ <=> L-Glutamine + 2-Oxoglutarate + NADPH + H+ (R00114, EC 1.4.1.13). Catalysed by glutamate synthase (NADPH) large chain: source:FIG.
L-Glutamate => L-Glutamine. ATP + L-Glutamate + Ammonia <=> ADP + Orthophosphate + L-Glutamine (R00253, EC 6.3.1.2). Catalysed by glutamine synthetase: source:FIG (SIDCL21_3573).
L-Glutamine => Ammonia + L-Glutamate. L-Glutamine + H2O <=> L-Glutamate + Ammonia (R00256, EC 6.3.5.5). Catalysed by carbamoyl-phosphate synthase small subunit: source:FIG (SIDCL21_2447).
L-Glutamine => Carbamoyl phosphate. 2 ATP + L-Glutamine + HCO3- + H2O <=> 2 ADP + Orthophosphate + L-Glutamate + Carbamoyl phosphate (R00575, EC 6.3.5.5). Catalysed by carbamoyl-phosphate synthase small subunit: source:FIG.
L-Alanine => Pyruvate. L-Alanine + Glyoxylate <=> Pyruvate + Glycine (R00369, EC 2.6.1.44). Catalysed by alanine-glyoxylate transaminase / serine-glyoxylate transaminase / serine-pyruvate transaminase: source:FIG (SIDCL21_0763).
L-Aspartate <=> L-Asparagine. ATP + L-Aspartate + L-Glutamine + H2O <=> AMP + Diphosphate + L-Asparagine + L-Glutamate (R00578, EC 6.3.5.4). Catalysed by asparagine synthase (glutamine-hydrolysing): source:FIG (SIDCL21_2197).
L-Aspartate => N6-(1,2-Dicarboxyethyl)-AMP. GTP + IMP + L-Aspartate <=> GDP + Orthophosphate + N6-(1,2-Dicarboxyethyl)-AMP (R01135, EC 6.3.4.4). Catalysed by adenylosuccinate synthase: source:FIG (SIDCL21_1456).
N6-(1,2-Dicarboxyethyl)-AMP => Fumarate. N6-(1,2-Dicarboxyethyl)-AMP <=> Fumarate + AMP (R01083, EC 4.3.2.2). Catalysed by adenylosuccinate lyase: source:FIG (SIDCL21_2592).
L-Aspartate => N-(L-Arginino)succinate. ATP + L-Citrulline + L-Aspartate <=> AMP + Diphosphate + N-(L-Arginino)succinate (R01954, EC 6.3.4.5). Catalysed by argininosuccinate synthase: source:FIG (SIDCL21_2477).
N-(L-Arginino)succinate => Fumarate. N-(L-Arginino)succinate <=> Fumarate + L-Arginine (R01086, EC 4.3.2.1). Catalysed by argininosuccinate lyase: source:FIG (SIDCL21_0165).

Name of this pathway: Alanine, aspartate and glutamate metabolism - Sideroxydans sp. CL21
KEGG pathway side00250
Class: Metabolism > Amino acid metabolism
